MapMan bin: Lipid metabolism > glycerolipid biosynthesis > phosphatidylethanolamine > extramitochondrial phosphatidylserine decarboxylation pathway
Species: Phyllostachys edulis
Database: MapMan bin assignment (PLAZA 5.0)
Identifier: 5.2.4.2
Parent bin: Lipid metabolism > glycerolipid biosynthesis > phosphatidylethanolamine
Child terms with annotated genes: Lipid metabolism > glycerolipid biosynthesis > phosphatidylethanolamine > extramitochondrial phosphatidylserine decarboxylation pathway > phosphatidylserine decarboxylase (1)

Lipid metabolism > glycerolipid biosynthesis > phosphatidylethanolamine > extramitochondrial phosphatidylserine decarboxylation pathway > phosphatidylserine decarboxylase (1):
- PH02Gene06828
